Protein translocation > chloroplast > outer envelope TOC translocation system > translocation channel (Toc75-III)
Dioscorea dumetorum, MapMan bin assignment (PLAZA 5.0)

Identifier: 23.1.2.1
Parent bin: Protein translocation > chloroplast > outer envelope TOC translocation system

Genes assigned to this bin (1):
- DDU256G0646
